Organism: Saccharum spontaneum
Source: MapMan bin assignment (PLAZA 5.0)

Catalytic component NAA20 (2):
Sspon.01G0046750-1T, Sspon.01G0046750-2C

Auxiliary component NAA25 (4):
Sspon.07G0010220-1A, Sspon.07G0010220-1P, Sspon.07G0010220-2B, Sspon.07G0010220-3C

MapMan bin: Protein modification > acetylation > NatB N-terminal acetylase complex
Identifier: 18.2.2
Parent bin: Protein modification > acetylation
Child terms with annotated genes: Protein modification > acetylation > NatB N-terminal acetylase complex > catalytic component NAA20 (2); Protein modification > acetylation > NatB N-terminal acetylase complex > auxiliary component NAA25 (4)
